Dcaf6
Organism: Rattus norvegicus (translated from human by orthology)
Identifier: A0A8I5ZQH9

Regulation collected from pathway and interaction resources:
A0A8I5ZXN2 acts on Dcaf6 [HPRD, PhosphoPoint; PMID 15761153]
Acvr1 (Activin receptor type-1) acts on Dcaf6 [HPRD, PhosphoPoint; PMID 15761153]
Tgfbr1 acts on Dcaf6 [HPRD, PhosphoPoint; PMID 15761153]
Foxp3 regulates transcription of Dcaf6 [HTRIdb; PMID 20554955]
Binding partners, no direction known: A0A0G2JSI8 [HPRD, Lit-BM-17; PMID 15784617]; A6I047 [DIP, HINT, Lit-BM-17; PMID 19966799, 28212551, 35271311, 16949367, 16964240]; Supt5h [HPRD, SPIKE; PMID 16169070, 17145710]